Lipoprotein biosynthesis (N-acyl transfer) in Pontixanthobacter aestiaquae

Class: Protein modification. Proteins placed by automatic annotation (unreviewed entries).

Member: apolipoprotein N-acyltransferase (EC 2.3.1.269). Genes: lnt (GRI35_00730, A0A844Z3Q1)
  N-terminal S-1,2-diacyl-sn-glyceryl-L-cysteinyl-[lipoprotein] + a glycerophospholipid = N-acyl-S-1,2-diacyl-sn-glyceryl-L-cysteinyl-[lipoprotein] + a 2-acyl-sn-glycero-3-phospholipid + H(+) [RHEA:48228]
